One subsystem of phaeogem Halopteris paniculata, a genome-scale metabolic model of Halopteris paniculata: 3 reactions and 4 genes.

reaction | equation | compartment | EC | gene rule | PMID
2-methylpropanoyl-CoA:enzyme-6-N-(dihydrolipoyl)lysine S-(2-methylpropanoyl)transferase | isobutanoyl-CoA + an [apo BCAA dehydrogenase E2 protein] N6-dihydrolipoyl-L-lysine <-> an [apo BCAA dehydrogenase E2 protein] N6-S-[2-methylpropanoyl]dihydrolipoyl-L-lysine + CoA | cytosol | - | H_paniculata_contig1301_1892_1 | -
2-keto-isovalerate dehydrogenase (lipoamide) | 3-methyl-2-oxobutanoate + a [BCAA dehydrogenase E2 protein] N6-lipoyl-L-lysine + H+ <-> an [apo BCAA dehydrogenase E2 protein] N6-S-[2-methylpropanoyl]dihydrolipoyl-L-lysine + CO2 | cytosol | - | (H_paniculata_contig5198_12543_1) or (H_paniculata_contig1301_1891_1) | -
RXN-7719 | an [apo BCAA dehydrogenase E2 protein] N6-dihydrolipoyl-L-lysine + NAD+ <-> a [BCAA dehydrogenase E2 protein] N6-lipoyl-L-lysine + NADH + H+ | cytosol | - | H_paniculata_contig8255_16275_1 | -

Subsystem: 2-oxoisovalerate decarboxylation to isobutanoyl-CoA